A KEGG organism pathway
Organism: Tessaracoccus flavus (Prokaryotes > Bacteria > Actinomycetota > Tessaracoccus)
The steps and any description are KEGG's general ones. This genome's genes are matched to them by orthology.

Reaction sequence 1
Step 1: D-Glucose 1-phosphate => dTDP-glucose. dTTP + D-Glucose 1-phosphate <=> Diphosphate + dTDP-glucose (R02328, EC 2.7.7.24). Catalysed by glucose-1-phosphate thymidylyltransferase: RPIT_12640, RPIT_02555.
Step 2: dTDP-glucose => dTDP-4-oxo-6-deoxy-D-glucose. dTDP-glucose <=> dTDP-4-oxo-6-deoxy-D-glucose + H2O (R06513, EC 4.2.1.46). Catalysed by dTDP-glucose 4,6-dehydratase: RPIT_12645.
Step 3: dTDP-4-oxo-6-deoxy-D-glucose <=> dTDP-4-dehydro-beta-L-rhamnose (R06514, EC 5.1.3.13). Catalysed by dTDP-4-dehydrorhamnose 3,5-epimerase/reductase: RPIT_12650, RPIT_13980.
Step 4: dTDP-4-dehydro-beta-L-rhamnose => dTDP-L-rhamnose. dTDP-L-rhamnose + NADP+ <=> dTDP-4-dehydro-beta-L-rhamnose + NADPH + H+ (R02777, EC 1.1.1.133). Catalysed by dTDP-4-dehydrorhamnose 3,5-epimerase/reductase: RPIT_12650, RPIT_13980.

Reaction sequence 2
Step 1: UDP-N-acetyl-alpha-D-glucosamine <=> UDP-N-acetyl-D-mannosamine (R00420, EC 5.1.3.14). Catalysed by UDP-N-acetylglucosamine 2-epimerase (non-hydrolysing): RPIT_00545.
Step 2: UDP-N-acetyl-D-mannosamine => UDP-N-acetyl-D-mannosaminouronate. UDP-N-acetyl-D-mannosamine + 2 NAD+ + H2O <=> UDP-N-acetyl-D-mannosaminouronate + 2 NADH + 2 H+ (R03317, EC 1.1.1.336). Catalysed by UDP-N-acetyl-D-mannosaminuronic acid dehydrogenase: RPIT_00550.

Reaction sequence 3 (genes listed for only part of it)
Step 1: UDP-N-acetyl-alpha-D-glucosamine => UDP-N-acetyl-2-amino-2-deoxy-D-glucuronate. UDP-N-acetyl-alpha-D-glucosamine + 2 NAD+ + H2O <=> UDP-N-acetyl-2-amino-2-deoxy-D-glucuronate + 2 NADH + 2 H+ (R00421, EC 1.1.1.136). Catalysed by UDP-N-acetyl-D-glucosamine/UDP-N-acetyl-D-galactosamine dehydrogenase: RPIT_14040.
Step 2: UDP-N-acetyl-2-amino-2-deoxy-D-glucuronate <=> UDP-N-acetyl-D-galactosaminuronic acid. Reaction R08706. No gene is listed for this step.
Step 3: From the substrate of step 1: UDP-N-acetyl-alpha-D-glucosamine => UDP-N-acetyl-D-galactosamine. Reaction R00418. No gene is listed for this step.
Step 4: UDP-N-acetyl-D-galactosamine => UDP-N-acetyl-D-galactosaminuronic acid. UDP-N-acetyl-D-galactosamine + 2 NAD+ + H2O <=> UDP-N-acetyl-D-galactosaminuronic acid + 2 NADH + 2 H+ (R06894, EC 1.1.1.-). Catalysed by UDP-N-acetyl-D-glucosamine/UDP-N-acetyl-D-galactosamine dehydrogenase: RPIT_14040.

Further reactions
* UDP-glucose => UDP-glucuronate. UDP-glucose + H2O + 2 NAD+ <=> UDP-glucuronate + 2 NADH + 2 H+ (R00286, EC 1.1.1.22). Catalysed by UDPglucose 6-dehydrogenase: RPIT_03895, RPIT_00495.
* UDP-2-acetamido-3-amino-2,3-dideoxy-alpha-D-glucuronate => UDP-2,3-diacetamido-2,3-dideoxy-alpha-D-glucuronate. Acetyl-CoA + UDP-2-acetamido-3-amino-2,3-dideoxy-alpha-D-glucuronate <=> CoA + UDP-2,3-diacetamido-2,3-dideoxy-alpha-D-glucuronate (R10100, EC 2.3.1.201). Catalysed by UDP-2-acetamido-3-amino-2,3-dideoxy-glucuronate N-acetyltransferase: RPIT_00580.
* D-Mannose 1-phosphate <=> GDP-mannose. GTP + D-Mannose 1-phosphate <=> Diphosphate + GDP-mannose (R00885, EC 2.7.7.13). Catalysed by mannose-1-phosphate guanylyltransferase: RPIT_09610.
* D-Glucose 1-phosphate <=> UDP-glucose. UTP + D-Glucose 1-phosphate <=> Diphosphate + UDP-glucose (R00289, EC 2.7.7.9). Catalysed by UTP--glucose-1-phosphate uridylyltransferase: RPIT_11055.
* N-Acetyl-alpha-D-glucosamine 1-phosphate => UDP-N-acetyl-alpha-D-glucosamine. UTP + N-Acetyl-alpha-D-glucosamine 1-phosphate <=> Diphosphate + UDP-N-acetyl-alpha-D-glucosamine (R00416, EC 2.7.7.23). Catalysed by bifunctional UDP-N-acetylglucosamine pyrophosphorylase / glucosamine-1-phosphate N-acetyltransferase: RPIT_10745.

Other genes on the map
* RPIT_14805: UDP-glucose 4-epimerase GalE [K01784; EC 5.1.3.2]
* RPIT_13780: GDP-mannose 4,6-dehydratase [K01784; EC 5.1.3.2]
* RPIT_11215: mannose-6-phosphate isomerase, class I [K01809; EC 5.3.1.8]
* RPIT_11660: mannose-6-phosphate isomerase, class I [K01809; EC 5.3.1.8]
* RPIT_09710: phosphomannomutase [K01840; EC 5.4.2.8]
* manB (RPIT_09575): phosphomannomutase/phosphoglucomutase [K01840; EC 5.4.2.8]

This pathway is O-Antigen nucleotide sugar biosynthesis - Tessaracoccus flavus.
KEGG pathway tfl00541
Class: Metabolism > Glycan biosynthesis and metabolism

Modules complete in this genome
* dTDP-L-Rha biosynthesis, Glc-1P => dTDP-L-Rha (M00793)
* UDP-ManNAcA biosynthesis, UDP-GlcNAc => UDP-ManNAcA (M01014)
